Organism: Rattus norvegicus (translated from human by orthology)

Regulation collected from pathway and interaction resources:
- Binding partners, no direction known: A0A8I6ARR9 [HPRD, SPIKE; PMID 16169070, 17145710]; Tbc1d4 [HPRD, SPIKE; PMID 12421765, 17145710]

Target: Tasor
Identifier: A0A8I6AIB8